TCA cycle II (plants and fungi)

Organism: Chlamydomonas reinhardtii
Source: ChlamyCyc 9.0 (computationally predicted pathway/genome database)

Steps:
1. fumarate + H2O <=> (S)-malate (EC 4.2.1.2; FUMHYDR-RXN)
   enzyme: fumarase C, encoded by Cre01.g020223, Cre06.g254400; evidence: computational
   follows step 9
2. (S)-malate + NAD+ <=> H+ + oxaloacetate + NADH (EC 1.1.1.37; MALATE-DEH-RXN)
   enzyme: malate dehydrogenase, encoded by Cre06.g268750, Cre12.g483950, Cre03.g194850, Cre10.g423250, Cre17.g744597, Cre02.g145800; evidence: computational
3. oxaloacetate + acetyl-CoA + H2O => H+ + citrate + coenzyme A (EC 2.3.3.16, 2.3.3.1; CITSYN-RXN)
   enzyme: citrate synthase, encoded by Cre03.g149100, Cre12.g514750; evidence: computational
4. citrate <=> cis-aconitate + H2O (EC 4.2.1.3; ACONITATEDEHYDR-RXN)
   enzyme: citrate hydro-lyase (cis-aconitate-forming), encoded by Cre01.g042750; evidence: computational
5. cis-aconitate + H2O <=> D-threo-isocitrate (EC 4.2.1.3; ACONITATEHYDR-RXN)
   enzyme: cis-aconitate hydratase, encoded by Cre01.g042750; evidence: computational
6. D-threo-isocitrate + NAD+ => 2-oxoglutarate + CO2 + NADH (EC 1.1.1.286, 1.1.1.41; ISOCITRATE-DEHYDROGENASE-NAD+-RXN)
   enzyme: isocitrate dehydrogenase, encoded by Cre17.g728800, Cre02.g143250; evidence: computational
7. 2-oxoglutarate + coenzyme A + NAD+ => succinyl-CoA + CO2 + NADH (EC 1.2.1; 2OXOGLUTARATEDEH-RXN)
   no enzyme is linked to this step in the database
8. succinyl-CoA + ADP + phosphate <=> succinate + coenzyme A + ATP (EC 6.2.1.5; SUCCCOASYN-RXN)
   enzyme: succinyl-CoA synthetase, encoded by Cre03.g193850, Cre17.g703700; evidence: computational
9. an electron-transfer quinone + succinate [in] => an electron-transfer quinol + fumarate [in] (EC 1.3.5.1; RXN-14971)
   enzyme: succinate dehydrogenase, encoded by Cre14.g619133, Cre01.g020350, Cre06.g264200; evidence: computational

Genes (18): Cre01.g020223, Cre06.g254400, Cre06.g268750, Cre12.g483950, Cre03.g194850, Cre10.g423250, Cre17.g744597, Cre02.g145800, Cre03.g149100, Cre12.g514750, Cre01.g042750, Cre17.g728800, Cre02.g143250, Cre03.g193850, Cre17.g703700, Cre14.g619133, Cre01.g020350, Cre06.g264200

Identifier: PWY-5690
Synonyms: TCA cycle -- aerobic respiration; tricarboxylic acid cycle; citric acid cycle; Szent-Gyorgyi-Krebs cycle; Krebs cycle
Pathway class: TCA cycle
Part of: superpathway of cytosolic glycolysis (plants), pyruvate dehydrogenase and TCA cycle
Evidence: computational

Summary:
Supporting evidence for this pathway in Chlamydomonas reinhardtii: This pathway is on the list of Common Viridiplantae Pathways (CVP) generated for the COMET project, which includes pathways that are thought to be present in all or most Viridiplantae species including algae. All UPP pathways are automatically imported into databases regardless of Pathologic predictions.

Summary from MetaCyc:

General Background

The TCA pathway is a catabolic pathway of aerobic respiration that generates both energy and reducing power. In addition, it is also the first step in generating precursors for biosynthesis. The pathway is very common, and a variation of it exists in practically all aerobic living organisms [PMID 16746397, 16746585, 16747930].

The input to the cycle is acetyl-CoA, an activated form of acetate that is generated by the degradation of carbohydrates, fats and proteins. A common source of acetyl-coA is pyruvate, which is generated by glycolysis and converted to acetyl-CoA by the pyruvate dehydrogenase complex.

In every turn the TCA cycle converts one molecule of acetyl-CoA into two CO2 molecules, reduces a total of four molecules of either NAD+, NADP+, or quinone to NADH, NADPH and quinol, respectively, and phosphorylates one molecule of GDP to GTP.

The reduced molecules of NADH/NADPH/quinol that are formed by the TCA cycle serve as electron donors for oxidative phosphorylation (see for example aerobic respiration I (cytochrome c)). In that process the electrons flow to a terminal acceptor, powering on their way proton pumps that transport protons across the cytoplasmic or mitochondrial membranes, generating a proton motive force (PMF). As the protons return to their original location, they power ATPase enzymes that phosphorylate ADP molecules to ATP. The total energy gained from the complete breakdown of one molecule of glucose by glycolysis, the TCA cycle, and oxidative phosphorylation equals about 30 ATP molecules in eukaryotes.

The name of the TCA (short for tricarboxylic acid) cycle is derived from the fact that the first step in the pathway is attachment of acetyl-coA to citrate, an acid with three carboxylate groups. The pathway is also known as the citric acid cycle, and as the Szent-Gyorgyi-Krebs cycle (or just the Krebs cycle), named after the scientists who described it.

Some organisms possess a truncated version of the TCA cycle, known as the glyoxylate cycle, that converts acetyl-CoA to biosynthetic intermediates without the loss of CO2 [PMID 6378912, 3333001, 3332993].

About This Pathway

One of the main differences between the eukaryotic TCA cycles (described in this pathway and in TCA cycle III (animals)) and the prokaryotic pathway is that the latter contains an alternative route between (S)-malate and oxaloacetate, catalyzed by EC 1.1.5.4. That enzyme is found in some bacteria, but is absent from most eukaryotes, in which the reaction is catalyzed only by the NAD+-dependent malate dehydrogenase, EC 1.1.1.37.

Another difference concerns the enzyme isocitrate dehydrogenase. Most prokaryotes possess only an NADP+-dependent form (EC 1.1.1.42), which supports both respiration via the TCA cycle and glutamate biosynthesis for anabolic reactions. Eukaryotes, on the other hand, have two types of the enzyme - an NADP+-dependent forms (EC 1.1.1.42) and NAD+-dependent forms (EC 1.1.1.41). It has been shown that the NADP+-dependent enzymes are involved primarily in glutamate biosynthesis, while the NAD+-dependent enzymes are those involved in the TCA cycle [PMID 2198251]. It should be noted that while rare, NAD+-dependent isocitrate dehydrogenases are also found in bacteria that lack the glyoxylate bypass, and thus are missing the enzyme isocitrate lyase [PMID 15653464]. Examples for prokaryotes that contain an NAD-dependent enzyme include Acidithiobacillus thiooxidans [PMID 12204383] and Zymomonas mobilis [PMID 22117777].

The only difference between this pathway, found in plants and fungi, and TCA cycle III (animals), which is found in animals, is the step between succinyl-CoA and succinate. While plants and fungi only use EC 6.2.1.5, animals also use EC 6.2.1.4.
